L-histidine degradation into L-glutamate in Rhodothermus marinus DSM 4252

Class: Amino-acid degradation. Proteins placed by automatic annotation (unreviewed entries).

Sub-pathway: N-formimidoyl-L-glutamate from L-histidine
Step 1 of 3: histidine ammonia-lyase (EC 4.3.1.3). Genes: Rmar_1594 (D0MJ22)
  L-histidine = trans-urocanate + NH4(+) [RHEA:21232]
Step 2 of 3: urocanate hydratase (EC 4.2.1.49). Genes: hutU (Rmar_1593, D0MJ21)
  4-imidazolone-5-propanoate = trans-urocanate + H2O [RHEA:13101]
Step 3 of 3: imidazolonepropionase (EC 3.5.2.7). Genes: hutI (Rmar_1595, D0MJ23)
  4-imidazolone-5-propanoate + H2O = N-formimidoyl-L-glutamate [RHEA:23660]
